Fatty acid beta-oxidation in Roseateles saccharophilus

Class: Lipid metabolism. Proteins placed by automatic annotation (unreviewed entries).

Member: 3-hydroxyacyl-CoA dehydrogenase (EC 1.1.1.35). Genes: EV671_102735 (A0A4R3UMB2), EV671_1005102 (A0A4R3VA00)
  a (3S)-3-hydroxyacyl-CoA + NAD(+) = a 3-oxoacyl-CoA + NADH + H(+) [RHEA:22432]
Other members. Genes: EV671_104140 (A0A4V2VPB7)
